Transport, extracellular in Lactobacillus hamsteri DSM 5661 JCM 6256
Subsystem of EMBL GEMs Lactobacillus hamsteri DSM 5661 JCM 6256, a genome-scale metabolic model of Lactobacillus hamsteri DSM 5661 JCM 6256. It holds 34 reactions and 11 genes.
The model file names no subsystems; reactions are grouped by the subsystem or pathway that their identifiers have in BiGG, VMH, KEGG or MetaCyc, so a group may be only a fragment of its pathway.

1. Acetaldehyde reversible transport (ACALDt)
   Acetaldehyde [extracellular space] <=> Acetaldehyde [cytosol]
   Genes: none (spontaneous)

2. L arganine reversible transport via proton symport (ARGt2r)
   L-Arginine [extracellular space] + H+ [extracellular space] => L-Arginine [cytosol] + H+ [cytosol]
   Genes: WP_025081122.1

3. ARGtiDF (ARGt5r)
   L-Arginine [extracellular space] <=> L-Arginine [cytosol]
   Genes: WP_025081227.1

4. L-asparate transport via proton symport (3 H) (ASPt2_3)
   L-Aspartate [extracellular space] + 3 H+ [extracellular space] => L-Aspartate [cytosol] + 3 H+ [cytosol]

5. Benzoate transport (diffusion) (BZt)
   Benzoate [extracellular space] <=> Benzoate [cytosol]
   Genes: none (spontaneous)

6. CO2 transporter via diffusion (CO2t)
   CO2 [extracellular space] <=> CO2 [cytosol]
   Genes: none (spontaneous)

7. Cytidine transport in via sodium symport (CYTDt4)
   Cytidine [extracellular space] + Sodium [extracellular space] => Cytidine [cytosol] + Sodium [cytosol]

8. Deoxycytidine transport in via proton symport (DCYTt2)
   Deoxycytidine [extracellular space] + H+ [extracellular space] => Deoxycytidine [cytosol] + H+ [cytosol]

9. Deoxyribose transport via ABC system (DRIBabc)
   ATP [cytosol] + H2O [cytosol] + Deoxyribose [extracellular space] => ADP [cytosol] + H+ [cytosol] + Phosphate [cytosol] + Deoxyribose [cytosol]

10. Ethanolamine transport via diffusion  extracellular (ETHAt)
   Ethanolamine [extracellular space] <=> Ethanolamine [cytosol]

11. Glyceraldehyde facilitated diffusion (GLYALDt)
   D-Glyceraldehyde [extracellular space] <=> D-Glyceraldehyde [cytosol]
   Genes: WP_025080257.1

12. Glycolate transport via proton symport, reversible (GLYCLTt2r)
   Glycolate [extracellular space] + H+ [extracellular space] <=> Glycolate [cytosol] + H+ [cytosol]

13. Glycerol transport via channel (GLYCt)
   Glycerol [cytosol] <=> Glycerol [extracellular space]
   Genes: WP_025080257.1

14. Glycine reversible transport via proton symport (GLYt2r)
   Glycine [extracellular space] + H+ [extracellular space] <=> Glycine [cytosol] + H+ [cytosol]
   Genes: WP_025080968.1 or WP_025081178.1

15. Guanine reversible transport via proton symport (GUAt2r)
   Guanine [extracellular space] + H+ [extracellular space] => Guanine [cytosol] + H+ [cytosol]
   Genes: WP_025080741.1

16. H2O transport via diffusion (H2Ot)
   H2O [extracellular space] <=> H2O [cytosol]
   Genes: none (spontaneous)

17. H2St
   Hydrogen sulfide [extracellular space] <=> Hydrogen sulfide [cytosol]
   Genes: none (spontaneous)

18. Hypoxanthine reversible transport via proton symport (HXANt2r)
   H+ [extracellular space] + Hypoxanthine [extracellular space] => H+ [cytosol] + Hypoxanthine [cytosol]
   Genes: WP_025080741.1

19. Potassium reversible transport  via proton symport (Kt2r)
   H+ [extracellular space] + Potassium [extracellular space] => H+ [cytosol] + Potassium [cytosol]
   Genes: WP_025081299.1

20. Lactose transport via proton symport (LCTSt)
   H+ [extracellular space] + Lactose [extracellular space] <=> H+ [cytosol] + Lactose [cytosol]

21. LYStiDF (LYSt5r)
   L-Lysine [extracellular space] <=> L-Lysine [cytosol]
   Genes: WP_025081227.1

22. Nicotinic acid transport (NACt)
   Nicotinate [extracellular space] => Nicotinate [cytosol]

23. Sodium proton antiporter  HNA is 11 (NAt3_1)
   Sodium [cytosol] + H+ [extracellular space] => H+ [cytosol] + Sodium [extracellular space]
   Genes: WP_025080669.1 or WP_025081256.1

24. Sodium proton antiporter (H:NA is 1.5) (NAt3_15)
   2 Sodium [cytosol] + 3 H+ [extracellular space] => 3 H+ [cytosol] + 2 Sodium [extracellular space]
   Genes: WP_025080669.1

25. Ammonia reversible transport (NH4t)
   Ammonium [extracellular space] <=> Ammonium [cytosol]
   Genes: WP_035438270.1 (can also be spontaneous)

26. NMN permease (NMNP)
   NMN [extracellular space] => NMN [cytosol]

27. O2 transport  diffusion (O2t)
   O2 [extracellular space] <=> O2 [cytosol]
   Genes: none (spontaneous)

28. Pantothenate reversible transport via proton symport (PNTOt2)
   H+ [extracellular space] + (R)-Pantothenate [extracellular space] <=> H+ [cytosol] + (R)-Pantothenate [cytosol]

29. Pantothenate sodium symporter (PNTOt4)
   Sodium [extracellular space] + (R)-Pantothenate [extracellular space] <=> Sodium [cytosol] + (R)-Pantothenate [cytosol]

30. L-threonine  via sodium symport (THRt4)
   Sodium [extracellular space] + L-Threonine [extracellular space] => Sodium [cytosol] + L-Threonine [cytosol]

31. Urea transport via facilitate diffusion (UREAt)
   Urea [extracellular space] <=> Urea [cytosol]
   Genes: WP_025080257.1

32. Xanthosine transport in via proton symport (XTSNt2)
   H+ [extracellular space] + Xanthosine [extracellular space] <=> H+ [cytosol] + Xanthosine [cytosol]

33. Ornithine transport via diffusion (ORNt)
   Ornithine [extracellular space] <=> Ornithine [cytosol]
   Genes: WP_025081227.1

34. Putrescine/ornithine antiporter (PTRCORNt7)
   Ornithine [cytosol] + Putrescine [extracellular space] <=> Putrescine [cytosol] + Ornithine [extracellular space]
   Genes: WP_025080177.1